Organism: Brassica napus
Source: MapMan bin assignment (PLAZA 5.0)

Genes assigned to this bin (5):
C06p16530, A05p17010, A01p33020, C03p52170, C01p42150

MapMan bin: Protein homeostasis > ubiquitin-proteasome system > 26S proteasome > 20S core particle > alpha-type components > component alpha type-3
Identifier: 19.2.5.1.1.3
Parent bin: Protein homeostasis > ubiquitin-proteasome system > 26S proteasome > 20S core particle > alpha-type components
